# Polyamine metabolism > polyamine degradation > FAD-dependent polyamine oxidase activities > cytosolic polyamine oxidase (PAO1)

Organism: Musa acuminata
Source: MapMan bin assignment (PLAZA 5.0)

Genes assigned to this bin (3):
- Ma06_g26670
- Ma05_g08330
- Ma06_g26650

Identifier: 8.5.2.1
Parent bin: Polyamine metabolism > polyamine degradation > FAD-dependent polyamine oxidase activities
